A KEGG organism pathway
Organism: Marinobacter similis (Prokaryotes > Bacteria > other Gammaproteobacteria > Marinobacter)
The steps and any description are KEGG's general ones. This genome's genes are matched to them by orthology.

Reaction sequence 1 (genes listed for only part of it)
1) GTP => 2,5-Diamino-6-(5-phospho-D-ribosylamino)pyrimidin-4(3H)-one. GTP + 4 H2O <=> Formate + 2,5-Diamino-6-(5-phospho-D-ribosylamino)pyrimidin-4(3H)-one + 2 Orthophosphate (R00425, EC 3.5.4.25). Catalysed by GTP cyclohydrolase II: AU14_08845; 3,4-dihydroxy 2-butanone 4-phosphate synthase / GTP cyclohydrolase II: AU14_14005.
2) 2,5-Diamino-6-(5-phospho-D-ribosylamino)pyrimidin-4(3H)-one => 5-Amino-6-(5'-phosphoribosylamino)uracil. 2,5-Diamino-6-(5-phospho-D-ribosylamino)pyrimidin-4(3H)-one + H2O <=> 5-Amino-6-(5'-phosphoribosylamino)uracil + Ammonia (R03459, EC 3.5.4.26). Catalysed by diaminohydroxyphosphoribosylaminopyrimidine deaminase / 5-amino-6-(5-phosphoribosylamino)uracil reductase: ribD (AU14_14000).
3) 5-Amino-6-(5'-phosphoribosylamino)uracil => 5-Amino-6-(5'-phospho-D-ribitylamino)uracil. 5-Amino-6-(5'-phospho-D-ribitylamino)uracil + NADP+ <=> 5-Amino-6-(5'-phosphoribosylamino)uracil + NADPH + H+ (R03458, EC 1.1.1.193). Catalysed by diaminohydroxyphosphoribosylaminopyrimidine deaminase / 5-amino-6-(5-phosphoribosylamino)uracil reductase: ribD.
4) 5-Amino-6-(5'-phospho-D-ribitylamino)uracil => 5-Amino-6-(1-D-ribitylamino)uracil. Reaction R07280. No gene is listed for this step.
5) New starting compound: D-Ribulose 5-phosphate => L-3,4-Dihydroxybutan-2-one 4-phosphate. D-Ribulose 5-phosphate <=> L-3,4-Dihydroxybutan-2-one 4-phosphate + Formate (R07281, EC 4.1.99.12). Catalysed by 3,4-dihydroxy 2-butanone 4-phosphate synthase / GTP cyclohydrolase II: AU14_14005.
6) 5-Amino-6-(1-D-ribitylamino)uracil + L-3,4-Dihydroxybutan-2-one 4-phosphate => 6,7-Dimethyl-8-(D-ribityl)lumazine. 5-Amino-6-(1-D-ribitylamino)uracil + L-3,4-Dihydroxybutan-2-one 4-phosphate <=> 6,7-Dimethyl-8-(D-ribityl)lumazine + 2 H2O + Orthophosphate (R04457, EC 2.5.1.78). Catalysed by 6,7-dimethyl-8-ribityllumazine synthase: ribH (AU14_14010).
7) 6,7-Dimethyl-8-(D-ribityl)lumazine => Riboflavin. 2 6,7-Dimethyl-8-(D-ribityl)lumazine <=> Riboflavin + 5-Amino-6-(1-D-ribitylamino)uracil (R00066, EC 2.5.1.9). Catalysed by riboflavin synthase: AU14_14965.
8) Riboflavin => FMN. Reaction R00549. No gene is listed for this step.
9) FMN => FAD. Reaction R00161. No gene is listed for this step.

Further reactions
* FMN => Reduced FMN. Reduced FMN + NADP+ <=> FMN + NADPH + H+ (R05706, EC 1.5.1.38). Catalysed by FMN reductase (NADPH): AU14_10950.

The pathway described above: Riboflavin metabolism - Marinobacter similis
KEGG pathway msx00740
Class: Metabolism > Metabolism of cofactors and vitamins
